One subsystem of Hypericibacter-adhaerens (paromita98/RECONSTRUCTION-OF-GENOME-SCALE-METABOLIC-MODEL), a genome-scale metabolic model of Hypericibacter adhaerens: 56 reactions and 39 genes.

1. 2,5-dioxopentanoate:NADP+ 5-oxidoreductase, EC 1.2.1.3, 1.1.1.70
   H2O + NADP + 2,5-Dioxopentanoate ⇌ 2 H+ + 2-Oxoglutarate + NADPH  (cytosol)
   Genes: NZ_CP042582_1_1089426_1090826 or NZ_CP042582_1_1453657_1452206 or NZ_CP042582_1_1991467_1992936 or NZ_CP042582_1_2425901_2427379 or NZ_CP042582_1_2951513_2950020 or NZ_CP042582_1_2965611_2967056 or NZ_CP042582_1_3060313_3058838 or NZ_CP042582_1_3361467_3360052 or NZ_CP042582_1_4032041_4030596 or NZ_CP042582_1_4076537_4075089 or NZ_CP042582_1_4664060_4662630 or NZ_CP042582_1_5062101_5063570 or NZ_CP042582_1_5118402_5119871 or NZ_CP042582_1_5321952_5320549 or NZ_CP042582_1_5355824_5357293 or NZ_CP042582_1_714560_713142 or NZ_CP042582_1_716219_714801 or NZ_CP042582_1_722173_720722 or NZ_CP042582_1_957143_958567

2. Acetaldehyde:NAD+ oxidoreductase, EC 1.2.1.5
   H2O + NAD + Acetaldehyde → 2 H+ + NADH + Acetate  (cytosol)
   Genes: NZ_CP042582_1_1089426_1090826 or NZ_CP042582_1_1453657_1452206 or NZ_CP042582_1_1991479_1992948 or NZ_CP042582_1_2425901_2427379 or NZ_CP042582_1_2951513_2950020 or NZ_CP042582_1_2965782_2967065 or NZ_CP042582_1_3060313_3058838 or NZ_CP042582_1_3361473_3360076 or NZ_CP042582_1_4032050_4030602 or NZ_CP042582_1_4076537_4075089 or NZ_CP042582_1_5062101_5063570 or NZ_CP042582_1_5118414_5119880 or NZ_CP042582_1_5355824_5357293 or NZ_CP042582_1_714560_713142 or NZ_CP042582_1_716219_714801 or NZ_CP042582_1_722167_720719 or NZ_CP042582_1_957101_958552

3. 3-aminopropanal:NAD+ oxidoreductase, EC 1.2.1.5
   2 H+ + NADH + beta-Alanine ⇌ H2O + NAD + 3-Aminopropanal  (cytosol)
   Genes: NZ_CP042582_1_1089426_1090826 or NZ_CP042582_1_1453657_1452206 or NZ_CP042582_1_1991479_1992948 or NZ_CP042582_1_2425901_2427379 or NZ_CP042582_1_2951513_2950020 or NZ_CP042582_1_2965602_2967047 or NZ_CP042582_1_3060313_3058838 or NZ_CP042582_1_3361473_3360076 or NZ_CP042582_1_4032050_4030602 or NZ_CP042582_1_4076537_4075089 or NZ_CP042582_1_5062101_5063570 or NZ_CP042582_1_5118402_5119871 or NZ_CP042582_1_5355824_5357293 or NZ_CP042582_1_714560_713142 or NZ_CP042582_1_716219_714801 or NZ_CP042582_1_722167_720719 or NZ_CP042582_1_957101_958552

4. Butanoate:CoA ligase (AMP-forming), EC 6.2.1.3
   ATP + CoA + Butyrate → PPi + H+ + AMP + Butyryl-CoA  (cytosol)
   Genes: NZ_CP042582_1_3287269_3285674

5. Palmitate:CoA ligase (AMP-forming), EC 6.2.1.3
   ATP + CoA + Palmitate → PPi + H+ + AMP + Palmitoyl-CoA  (cytosol)
   Genes: NZ_CP042582_1_3287269_3285674

6. D-Glyceraldehyde:NAD+ oxidoreductase, EC 1.2.1.3, 1.1.1.70
   H2O + NAD + D-Glyceraldehyde → 2 H+ + NADH + Glycerate  (cytosol)
   Genes: NZ_CP042582_1_1089426_1090826 or NZ_CP042582_1_1453657_1452206 or NZ_CP042582_1_1991488_1992942 or NZ_CP042582_1_2425901_2427379 or NZ_CP042582_1_2951513_2950020 or NZ_CP042582_1_2965602_2967047 or NZ_CP042582_1_3060313_3058838 or NZ_CP042582_1_3361467_3360052 or NZ_CP042582_1_4032050_4030602 or NZ_CP042582_1_4076537_4075089 or NZ_CP042582_1_5062143_5063585 or NZ_CP042582_1_5118402_5119871 or NZ_CP042582_1_5355824_5357293 or NZ_CP042582_1_714560_713142 or NZ_CP042582_1_716219_714801 or NZ_CP042582_1_722218_720725 or NZ_CP042582_1_957143_958567

7. 4-Aminobutyraldehyde:NAD+ oxidoreductase, EC 1.2.1.3, 1.1.1.70
   H2O + NADP + 4-Aminobutanal → 2 H+ + NADPH + GABA  (cytosol)
   Genes: NZ_CP042582_1_1089426_1090826 or NZ_CP042582_1_1453657_1452206 or NZ_CP042582_1_1991488_1992942 or NZ_CP042582_1_2425901_2427379 or NZ_CP042582_1_2951513_2950020 or NZ_CP042582_1_2965602_2967047 or NZ_CP042582_1_3060313_3058838 or NZ_CP042582_1_3361467_3360052 or NZ_CP042582_1_4032050_4030602 or NZ_CP042582_1_4076537_4075089 or NZ_CP042582_1_5062143_5063585 or NZ_CP042582_1_5118402_5119871 or NZ_CP042582_1_5355824_5357293 or NZ_CP042582_1_714560_713142 or NZ_CP042582_1_716219_714801 or NZ_CP042582_1_722218_720725 or NZ_CP042582_1_957143_958567

8. 4-aminobutanal:NAD+ 1-oxidoreductase, EC 1.2.1.3, 1.1.1.70
   H2O + NAD + 4-Aminobutanal → 2 H+ + NADH + GABA  (cytosol)
   Genes: NZ_CP042582_1_1089426_1090826 or NZ_CP042582_1_1453657_1452206 or NZ_CP042582_1_1991488_1992942 or NZ_CP042582_1_2425901_2427379 or NZ_CP042582_1_2951513_2950020 or NZ_CP042582_1_2965602_2967047 or NZ_CP042582_1_3060313_3058838 or NZ_CP042582_1_3361467_3360052 or NZ_CP042582_1_4032050_4030602 or NZ_CP042582_1_4076537_4075089 or NZ_CP042582_1_5062143_5063585 or NZ_CP042582_1_5118402_5119871 or NZ_CP042582_1_5355824_5357293 or NZ_CP042582_1_714560_713142 or NZ_CP042582_1_716219_714801 or NZ_CP042582_1_722173_720722 or NZ_CP042582_1_957143_958567

9. Indole-3-acetaldehyde:NAD+ oxidoreductase, EC 1.2.1.3, 1.1.1.70
   H2O + NAD + Indoleacetaldehyde ⇌ 2 H+ + NADH + Indoleacetate  (cytosol)
   Genes: NZ_CP042582_1_1089426_1090826 or NZ_CP042582_1_1453657_1452206 or NZ_CP042582_1_1991488_1992942 or NZ_CP042582_1_2425901_2427379 or NZ_CP042582_1_2951513_2950020 or NZ_CP042582_1_2965602_2967047 or NZ_CP042582_1_3060313_3058838 or NZ_CP042582_1_3361467_3360052 or NZ_CP042582_1_4032050_4030602 or NZ_CP042582_1_4076537_4075089 or NZ_CP042582_1_5062143_5063585 or NZ_CP042582_1_5118402_5119871 or NZ_CP042582_1_5355824_5357293 or NZ_CP042582_1_714560_713142 or NZ_CP042582_1_716219_714801 or NZ_CP042582_1_722218_720725 or NZ_CP042582_1_957143_958567

10. 2-Propyn-1-al:NAD+ oxidoreductase, EC 1.2.1.3, 1.1.1.70
   H2O + NAD + 2-Propyn-1-al ⇌ 2 H+ + NADH + Propynoate  (cytosol)
   Genes: NZ_CP042582_1_1089426_1090826 or NZ_CP042582_1_1453657_1452206 or NZ_CP042582_1_1991488_1992942 or NZ_CP042582_1_2425901_2427379 or NZ_CP042582_1_2951513_2950020 or NZ_CP042582_1_2965602_2967047 or NZ_CP042582_1_3060313_3058838 or NZ_CP042582_1_3361467_3360052 or NZ_CP042582_1_4032050_4030602 or NZ_CP042582_1_4076537_4075089 or NZ_CP042582_1_5062143_5063585 or NZ_CP042582_1_5118402_5119871 or NZ_CP042582_1_5355824_5357293 or NZ_CP042582_1_714560_713142 or NZ_CP042582_1_716219_714801 or NZ_CP042582_1_722218_720725 or NZ_CP042582_1_957143_958567

11. D-Glucuronolactone:NAD+ oxidoreductase, EC 1.2.1.3, 1.1.1.70
   2 H2O + NAD + Glucurone → 3 H+ + NADH + D-Glucarate  (cytosol)
   Genes: NZ_CP042582_1_1089426_1090826 or NZ_CP042582_1_1453657_1452206 or NZ_CP042582_1_1991488_1992942 or NZ_CP042582_1_2425901_2427379 or NZ_CP042582_1_2951513_2950020 or NZ_CP042582_1_2965602_2967047 or NZ_CP042582_1_3060313_3058838 or NZ_CP042582_1_3361467_3360052 or NZ_CP042582_1_4032050_4030602 or NZ_CP042582_1_4076537_4075089 or NZ_CP042582_1_5062143_5063585 or NZ_CP042582_1_5118402_5119871 or NZ_CP042582_1_5355824_5357293 or NZ_CP042582_1_714560_713142 or NZ_CP042582_1_716219_714801 or NZ_CP042582_1_722218_720725 or NZ_CP042582_1_957143_958567

12. 4-Trimethylammoniobutanal:NAD+ 1-oxidoreductase, EC 1.2.1.3, 1.1.1.70
   H2O + NAD + 4-Trimethylammoniobutanal ⇌ 2 H+ + NADH + gamma-butyrobetaine  (cytosol)
   Genes: NZ_CP042582_1_1089426_1090826 or NZ_CP042582_1_1453657_1452206 or NZ_CP042582_1_1991479_1992948 or NZ_CP042582_1_2425901_2427379 or NZ_CP042582_1_2951513_2950020 or NZ_CP042582_1_2965629_2967080 or NZ_CP042582_1_3060313_3058838 or NZ_CP042582_1_3361467_3360052 or NZ_CP042582_1_4032008_4030599 or NZ_CP042582_1_4076537_4075089 or NZ_CP042582_1_4664108_4662582 or NZ_CP042582_1_5062143_5063585 or NZ_CP042582_1_5118414_5119880 or NZ_CP042582_1_5321901_5320552 or NZ_CP042582_1_5355824_5357293 or NZ_CP042582_1_714560_713142 or NZ_CP042582_1_716219_714801 or NZ_CP042582_1_722155_720719 or NZ_CP042582_1_957143_958567

13. 3,4-Dihydroxyphenylacetaldehyde:NAD+ oxidoreductase, EC 1.2.1.29
   H2O + NAD + Protocatechuatealdehyde ⇌ 2 H+ + NADH + Homoprotocatechuate  (cytosol)
   Genes: NZ_CP042582_1_1089414_1090832 or NZ_CP042582_1_1453657_1452206 or NZ_CP042582_1_1991479_1992948 or NZ_CP042582_1_2425892_2427355 or NZ_CP042582_1_2951513_2950020 or NZ_CP042582_1_2965602_2967047 or NZ_CP042582_1_3060313_3058838 or NZ_CP042582_1_3361473_3360076 or NZ_CP042582_1_4032008_4030599 or NZ_CP042582_1_4076537_4075089 or NZ_CP042582_1_4664084_4662636 or NZ_CP042582_1_5062101_5063570 or NZ_CP042582_1_5118414_5119880 or NZ_CP042582_1_5355824_5357293 or NZ_CP042582_1_714560_713142 or NZ_CP042582_1_716219_714801 or NZ_CP042582_1_722167_720719 or NZ_CP042582_1_957101_958552

14. (S)-Methylmalonate semialdehyde:NAD+ oxidoreductase, EC 1.2.1.3, 1.1.1.70
   H2O + NAD + 3-Oxo-2-methylpropanoate ⇌ 2 H+ + NADH + Methylmalonate  (cytosol)
   Genes: NZ_CP042582_1_1089426_1090826 or NZ_CP042582_1_1453657_1452206 or NZ_CP042582_1_1991488_1992942 or NZ_CP042582_1_2425901_2427379 or NZ_CP042582_1_2951513_2950020 or NZ_CP042582_1_2965602_2967047 or NZ_CP042582_1_3060313_3058838 or NZ_CP042582_1_3361467_3360052 or NZ_CP042582_1_4032050_4030602 or NZ_CP042582_1_4076537_4075089 or NZ_CP042582_1_5062143_5063585 or NZ_CP042582_1_5118402_5119871 or NZ_CP042582_1_5355824_5357293 or NZ_CP042582_1_714560_713142 or NZ_CP042582_1_716219_714801 or NZ_CP042582_1_722218_720725 or NZ_CP042582_1_957143_958567

15. Imidazole acetaldehyde:NAD+ oxidoreductase, EC 1.2.1.3, 1.1.1.70
   H2O + NAD + Imidazole acetaldehyde ⇌ 2 H+ + NADH + 4-Imidazoleacetate  (cytosol)
   Genes: NZ_CP042582_1_1089426_1090826 or NZ_CP042582_1_1453657_1452206 or NZ_CP042582_1_1991488_1992942 or NZ_CP042582_1_2425901_2427379 or NZ_CP042582_1_2951513_2950020 or NZ_CP042582_1_2965602_2967047 or NZ_CP042582_1_3060313_3058838 or NZ_CP042582_1_3361467_3360052 or NZ_CP042582_1_4032050_4030602 or NZ_CP042582_1_4076537_4075089 or NZ_CP042582_1_5062143_5063585 or NZ_CP042582_1_5118402_5119871 or NZ_CP042582_1_5355824_5357293 or NZ_CP042582_1_714560_713142 or NZ_CP042582_1_716219_714801 or NZ_CP042582_1_722218_720725 or NZ_CP042582_1_957143_958567

16. 3alpha,7alpha-Dihydroxy-5beta-cholestan-26-al:NAD+ oxidoreductase, EC 1.2.1.3, 1.1.1.70
   H2O + NAD + 3alpha,7alpha-Dihydroxy-5beta-cholestan-26-al ⇌ 2 H+ + NADH + 3alpha,7alpha-Dihydroxy-5beta-cholestanate  (cytosol)
   Genes: NZ_CP042582_1_1089426_1090826 or NZ_CP042582_1_1453657_1452206 or NZ_CP042582_1_1991488_1992942 or NZ_CP042582_1_2425901_2427379 or NZ_CP042582_1_2951513_2950020 or NZ_CP042582_1_2965602_2967047 or NZ_CP042582_1_3060313_3058838 or NZ_CP042582_1_3361467_3360052 or NZ_CP042582_1_4032050_4030602 or NZ_CP042582_1_4076537_4075089 or NZ_CP042582_1_5062143_5063585 or NZ_CP042582_1_5118402_5119871 or NZ_CP042582_1_5355824_5357293 or NZ_CP042582_1_714560_713142 or NZ_CP042582_1_716219_714801 or NZ_CP042582_1_722218_720725 or NZ_CP042582_1_957143_958567

17. 3,4-Dihydroxymandelaldehyde:NAD+ oxidoreductase, EC 1.2.1.5
   H2O + NAD + 3,4-Dihydroxymandelaldehyde ⇌ 2 H+ + NADH + Dihydroxymandelic acid  (cytosol)
   Genes: NZ_CP042582_1_1089426_1090826 or NZ_CP042582_1_1453657_1452206 or NZ_CP042582_1_1991479_1992948 or NZ_CP042582_1_2425901_2427379 or NZ_CP042582_1_2951513_2950020 or NZ_CP042582_1_2965782_2967065 or NZ_CP042582_1_3060313_3058838 or NZ_CP042582_1_3361473_3360076 or NZ_CP042582_1_4032050_4030602 or NZ_CP042582_1_4076537_4075089 or NZ_CP042582_1_5062101_5063570 or NZ_CP042582_1_5118414_5119880 or NZ_CP042582_1_5355824_5357293 or NZ_CP042582_1_714560_713142 or NZ_CP042582_1_716219_714801 or NZ_CP042582_1_722167_720719 or NZ_CP042582_1_957101_958552

18. 3-Methoxy-4-hydroxyphenylglycolaldehyde:NAD+ oxidoreductase, EC 1.2.1.5
   H2O + NAD + 3-Methoxy-4-hydroxyphenylglycolaldehyde ⇌ 2 H+ + NADH + Vanillylmandelic acid  (cytosol)
   Genes: NZ_CP042582_1_1089426_1090826 or NZ_CP042582_1_1453657_1452206 or NZ_CP042582_1_1991479_1992948 or NZ_CP042582_1_2425901_2427379 or NZ_CP042582_1_2951513_2950020 or NZ_CP042582_1_2965782_2967065 or NZ_CP042582_1_3060313_3058838 or NZ_CP042582_1_3361473_3360076 or NZ_CP042582_1_4032050_4030602 or NZ_CP042582_1_4076537_4075089 or NZ_CP042582_1_5062101_5063570 or NZ_CP042582_1_5118414_5119880 or NZ_CP042582_1_5355824_5357293 or NZ_CP042582_1_714560_713142 or NZ_CP042582_1_716219_714801 or NZ_CP042582_1_722167_720719 or NZ_CP042582_1_957101_958552

19. 5-Hydroxyindoleacetaldehyde:NAD+ oxidoreductase, EC 1.2.1.3, 1.1.1.70
   H2O + NAD + 5-Hydroxyindoleacetaldehyde ⇌ 2 H+ + NADH + 5-Hydroxyindoleacetate  (cytosol)
   Genes: NZ_CP042582_1_1089426_1090826 or NZ_CP042582_1_1453657_1452206 or NZ_CP042582_1_1991488_1992942 or NZ_CP042582_1_2425901_2427379 or NZ_CP042582_1_2951513_2950020 or NZ_CP042582_1_2965602_2967047 or NZ_CP042582_1_3060313_3058838 or NZ_CP042582_1_3361467_3360052 or NZ_CP042582_1_4032050_4030602 or NZ_CP042582_1_4076537_4075089 or NZ_CP042582_1_5062143_5063585 or NZ_CP042582_1_5118402_5119871 or NZ_CP042582_1_5355824_5357293 or NZ_CP042582_1_714560_713142 or NZ_CP042582_1_716219_714801 or NZ_CP042582_1_722218_720725 or NZ_CP042582_1_957143_958567

20. N4-Acetylaminobutanal:NAD+ oxidoreductase, EC 1.2.1.3, 1.1.1.70
   H2O + NAD + N4-Acetylaminobutanal ⇌ 2 H+ + NADH + 4-Acetamidobutanoate  (cytosol)
   Genes: NZ_CP042582_1_1089426_1090826 or NZ_CP042582_1_1453657_1452206 or NZ_CP042582_1_1991488_1992942 or NZ_CP042582_1_2425901_2427379 or NZ_CP042582_1_2951513_2950020 or NZ_CP042582_1_2965602_2967047 or NZ_CP042582_1_3060313_3058838 or NZ_CP042582_1_3361467_3360052 or NZ_CP042582_1_4032050_4030602 or NZ_CP042582_1_4076537_4075089 or NZ_CP042582_1_5062143_5063585 or NZ_CP042582_1_5118402_5119871 or NZ_CP042582_1_5355824_5357293 or NZ_CP042582_1_714560_713142 or NZ_CP042582_1_716219_714801 or NZ_CP042582_1_722218_720725 or NZ_CP042582_1_957143_958567

21. Chloroacetaldehyde:NAD+ oxidoreductase, EC 1.2.1.3, 1.1.1.70
   H2O + NAD + 2-Chloroethanal ⇌ 2 H+ + NADH + Chloroacetic acid  (cytosol)
   Genes: NZ_CP042582_1_1089426_1090826 or NZ_CP042582_1_1453657_1452206 or NZ_CP042582_1_1991488_1992942 or NZ_CP042582_1_2425901_2427379 or NZ_CP042582_1_2951513_2950020 or NZ_CP042582_1_2965602_2967047 or NZ_CP042582_1_3060313_3058838 or NZ_CP042582_1_3361467_3360052 or NZ_CP042582_1_4032050_4030602 or NZ_CP042582_1_4076537_4075089 or NZ_CP042582_1_5062143_5063585 or NZ_CP042582_1_5118402_5119871 or NZ_CP042582_1_5355824_5357293 or NZ_CP042582_1_714560_713142 or NZ_CP042582_1_716219_714801 or NZ_CP042582_1_722218_720725 or NZ_CP042582_1_957143_958567

22. Aldehyde:NAD+ oxidoreductase, EC 1.2.1.3, 1.1.1.70
   H2O + NAD + Perillaldehyde ⇌ 2 H+ + NADH + Perillic acid  (cytosol)
   Genes: NZ_CP042582_1_1089426_1090826 or NZ_CP042582_1_1453657_1452206 or NZ_CP042582_1_1991488_1992942 or NZ_CP042582_1_2425901_2427379 or NZ_CP042582_1_2951513_2950020 or NZ_CP042582_1_2965602_2967047 or NZ_CP042582_1_3060313_3058838 or NZ_CP042582_1_3361467_3360052 or NZ_CP042582_1_4032050_4030602 or NZ_CP042582_1_4076537_4075089 or NZ_CP042582_1_5062143_5063585 or NZ_CP042582_1_5118402_5119871 or NZ_CP042582_1_5355824_5357293 or NZ_CP042582_1_714560_713142 or NZ_CP042582_1_716219_714801 or NZ_CP042582_1_722218_720725 or NZ_CP042582_1_957143_958567

23. FACOAL140(ISO), EC 6.2.1.3
   ATP + CoA + fa1 → PPi + AMP + fa1coa  (cytosol)
   Genes: NZ_CP042582_1_3287269_3285674

24. FACOAL150(anteiso), EC 6.2.1.3
   ATP + CoA + fa4 → PPi + AMP + fa4coa  (cytosol)
   Genes: NZ_CP042582_1_3287269_3285674

25. FACOAL150(ISO), EC 6.2.1.3
   ATP + CoA + fa3 → PPi + AMP + fa3coa  (cytosol)
   Genes: NZ_CP042582_1_3287269_3285674

26. FACOAL160(ISO), EC 6.2.1.3
   ATP + CoA + fa6 → PPi + AMP + fa6coa  (cytosol)
   Genes: NZ_CP042582_1_3287269_3285674

27. FACOAL170(anteiso), EC 6.2.1.3
   ATP + CoA + fa12 → PPi + AMP + fa12coa  (cytosol)
   Genes: NZ_CP042582_1_3287269_3285674

28. FACOAL170(ISO), EC 6.2.1.3
   ATP + CoA + fa11 → PPi + AMP + fa11coa  (cytosol)
   Genes: NZ_CP042582_1_3287269_3285674

29. acyl-coenzyme A ligase, EC 6.2.1.3
   ATP + CoA + Myristic acid → PPi + H+ + AMP + Myristoyl-CoA  (cytosol)
   Genes: NZ_CP042582_1_3287269_3285674

30. fatty-acid-CoA ligase (decanoate transport via vectoral Co-A coupling), EC 6.2.1.3
   ATP [cytosol] + CoA [cytosol] + H+ [extracellular space] + Decanoate [extracellular space] → PPi [cytosol] + 2 H+ [cytosol] + AMP [cytosol] + Decanoyl-CoA [cytosol]
   Genes: NZ_CP042582_1_3287269_3285674

31. fatty-acid-CoA ligase (dodecanoate transport via vectoral Co-A coupling), EC 6.2.1.3
   ATP [cytosol] + CoA [cytosol] + H+ [extracellular space] + ddca [extracellular space] → PPi [cytosol] + 2 H+ [cytosol] + AMP [cytosol] + Lauroyl-CoA [cytosol]
   Genes: NZ_CP042582_1_3287269_3285674

32. fatty-acid-CoA ligase (tetradecanoate transport via vectoral Co-A coupling), EC 6.2.1.3
   ATP [cytosol] + CoA [cytosol] + H+ [extracellular space] + Myristic acid [extracellular space] → PPi [cytosol] + 2 H+ [cytosol] + AMP [cytosol] + Myristoyl-CoA [cytosol]
   Genes: NZ_CP042582_1_3287269_3285674

33. fatty-acid-CoA ligase (tetradecenoate transport via vectoral Co-A coupling), EC 6.2.1.3
   ATP [cytosol] + CoA [cytosol] + H+ [extracellular space] + tetradecenoate [extracellular space] → PPi [cytosol] + H+ [cytosol] + AMP [cytosol] + Tetradecenoyl-CoA [cytosol]
   Genes: NZ_CP042582_1_3287269_3285674

34. fatty-acid-CoA ligase (hexadecanoate transport via vectoral Co-A coupling), EC 6.2.1.3
   ATP [cytosol] + CoA [cytosol] + H+ [extracellular space] + Palmitate [extracellular space] → PPi [cytosol] + 2 H+ [cytosol] + AMP [cytosol] + Palmitoyl-CoA [cytosol]
   Genes: NZ_CP042582_1_3287269_3285674

35. fatty-acid-CoA ligase (hexadecenoate transport via vectoral Co-A coupling), EC 6.2.1.3
   ATP [cytosol] + CoA [cytosol] + H+ [extracellular space] + hexadecenoate [extracellular space] → PPi [cytosol] + H+ [cytosol] + AMP [cytosol] + Hexadecenoyl-CoA [cytosol]
   Genes: NZ_CP042582_1_3287269_3285674

36. fatty-acid-CoA ligase (octadecanoate transport via vectoral Co-A coupling), EC 6.2.1.3
   ATP [cytosol] + CoA [cytosol] + H+ [extracellular space] + ocdca [extracellular space] → PPi [cytosol] + 2 H+ [cytosol] + AMP [cytosol] + strcoa [cytosol]
   Genes: NZ_CP042582_1_3287269_3285674

37. fatty-acid-CoA ligase (octadecenoate transport via vectoral Co-A coupling), EC 6.2.1.3
   ATP [cytosol] + CoA [cytosol] + H+ [extracellular space] + octadecenoate [extracellular space] → PPi [cytosol] + H+ [cytosol] + AMP [cytosol] + Octadecenoyl-CoA [cytosol]
   Genes: NZ_CP042582_1_3287269_3285674

38. fatty-acid-CoA ligase (hexanoate transport via vectoral Co-A coupling), EC 6.2.1.3
   ATP [cytosol] + CoA [cytosol] + H+ [extracellular space] + Hexanoate [extracellular space] → PPi [cytosol] + 2 H+ [cytosol] + AMP [cytosol] + Hexanoyl-CoA [cytosol]
   Genes: NZ_CP042582_1_3287269_3285674

39. fatty-acid-CoA ligase (octanoate transport via vectoral Co-A coupling), EC 6.2.1.3
   ATP [cytosol] + CoA [cytosol] + H+ [extracellular space] + octanoate [extracellular space] → PPi [cytosol] + 2 H+ [cytosol] + AMP [cytosol] + Octanoyl-CoA [cytosol]
   Genes: NZ_CP042582_1_3287269_3285674

40. fatty-acid--CoA ligase (octadecynoate), EC 6.2.1.3
   ATP + CoA + octadecynoate → PPi + AMP + Octadecynoyl-CoA  (cytosol)
   Genes: NZ_CP042582_1_3287269_3285674

41. acyl-coenzyme A ligase, EC 6.2.1.3
   ATP + CoA + ocdca → PPi + H+ + AMP + strcoa  (cytosol)
   Genes: NZ_CP042582_1_3287269_3285674

42. acyl-coenzyme A ligase, EC 6.2.1.3
   ATP + CoA + ddca → PPi + H+ + AMP + Lauroyl-CoA  (cytosol)
   Genes: NZ_CP042582_1_3287269_3285674

43. fatty-acid--CoA ligase (decanoate), peroxisomal, EC 6.2.1.3
   ATP + CoA + Decanoate → PPi + H+ + AMP + Decanoyl-CoA  (cytosol)
   Genes: NZ_CP042582_1_3287269_3285674

44. 1-octanal dehydrogenase (NAD+), EC 1.2.1.3, 1.1.1.70
   H2O + NAD + octanal ⇌ 2 H+ + NADH + octanoate  (cytosol)
   Genes: NZ_CP042582_1_1089426_1090826 or NZ_CP042582_1_1453657_1452206 or NZ_CP042582_1_1991488_1992942 or NZ_CP042582_1_2425901_2427379 or NZ_CP042582_1_2951513_2950020 or NZ_CP042582_1_2965602_2967047 or NZ_CP042582_1_3060313_3058838 or NZ_CP042582_1_3361467_3360052 or NZ_CP042582_1_4032050_4030602 or NZ_CP042582_1_4076537_4075089 or NZ_CP042582_1_5062143_5063585 or NZ_CP042582_1_5118402_5119871 or NZ_CP042582_1_5355824_5357293 or NZ_CP042582_1_714560_713142 or NZ_CP042582_1_716219_714801 or NZ_CP042582_1_722218_720725 or NZ_CP042582_1_957143_958567

45. octanoyl-CoA ligase, EC 6.2.1.3
   ATP + CoA + octanoate → PPi + H+ + AMP + Octanoyl-CoA  (cytosol)
   Genes: NZ_CP042582_1_3287269_3285674

46. fatty aldehyde dehydrogenase, EC 1.2.1.3, 1.1.1.70
   H2O + NAD + 1-Octanal ⇌ 2 H+ + NADH + octanoate  (cytosol)
   Genes: NZ_CP042582_1_1089426_1090826 or NZ_CP042582_1_1453657_1452206 or NZ_CP042582_1_1991488_1992942 or NZ_CP042582_1_2425901_2427379 or NZ_CP042582_1_2951513_2950020 or NZ_CP042582_1_2965602_2967047 or NZ_CP042582_1_3060313_3058838 or NZ_CP042582_1_3361467_3360052 or NZ_CP042582_1_4032050_4030602 or NZ_CP042582_1_4076537_4075089 or NZ_CP042582_1_5062143_5063585 or NZ_CP042582_1_5118402_5119871 or NZ_CP042582_1_5355824_5357293 or NZ_CP042582_1_714560_713142 or NZ_CP042582_1_716219_714801 or NZ_CP042582_1_722218_720725 or NZ_CP042582_1_957143_958567

47. fatty-acid--CoA ligase (Iso-C16:1), EC 6.2.1.3
   ATP + CoA + Fatty acid (Iso-C16:1) ⇌ PPi + H+ + AMP + Iso-C16:1 CoA  (cytosol)
   Genes: NZ_CP042582_1_3287269_3285674

48. fatty-acid--CoA ligase (anteiso-C17:1), EC 6.2.1.3
   ATP + CoA + Fatty acid (Anteiso-C17:1) ⇌ PPi + H+ + AMP + Anteiso-C17:1 CoA  (cytosol)
   Genes: NZ_CP042582_1_3287269_3285674

49. fatty-acid--CoA ligase (Iso-C17:1), EC 6.2.1.3
   ATP + CoA + Fatty acid (Iso-C17:1) ⇌ PPi + H+ + AMP + Iso-C17:1 CoA  (cytosol)
   Genes: NZ_CP042582_1_3287269_3285674

50. fatty-acid--CoA ligase (Iso-C14:0), EC 6.2.1.3
   ATP + CoA + fa1 → PPi + AMP + Iso-C14:0 CoA  (cytosol)
   Genes: NZ_CP042582_1_3287269_3285674

51. fatty-acid--CoA ligase (anteiso-C15:0), EC 6.2.1.3
   ATP + CoA + fa4 → PPi + AMP + Anteiso-C15:0 CoA  (cytosol)
   Genes: NZ_CP042582_1_3287269_3285674

52. fatty-acid--CoA ligase (Iso-C15:0), EC 6.2.1.3
   ATP + CoA + fa3 → PPi + AMP + Iso-C15:0 CoA  (cytosol)
   Genes: NZ_CP042582_1_3287269_3285674

53. fatty-acid--CoA ligase (Iso-C16:0), EC 6.2.1.3
   ATP + CoA + fa6 → PPi + AMP + Iso-C16:0 CoA  (cytosol)
   Genes: NZ_CP042582_1_3287269_3285674

54. fatty-acid--CoA ligase (Iso-C17:0), EC 6.2.1.3
   ATP + CoA + fa11 → PPi + AMP + Iso-C17:0 CoA  (cytosol)
   Genes: NZ_CP042582_1_3287269_3285674

55. acyl coa transferase (c18:1(c9)), EC 6.2.1.3
   ATP + CoA + Oleate → PPi + H+ + AMP + cis-octadec-9-enoyl-coa  (cytosol)
   Genes: NZ_CP042582_1_3287269_3285674

56. 3-Butyn-1-al:NAD+ oxidoreductase, EC 1.2.1.3, 1.1.1.70
   H2O + NAD + 3-Butyn-1-al ⇌ 2 H+ + NADH + 3-Butynoate  (cytosol)
   Genes: NZ_CP042582_1_1089426_1090826 or NZ_CP042582_1_1453657_1452206 or NZ_CP042582_1_1991488_1992942 or NZ_CP042582_1_2425901_2427379 or NZ_CP042582_1_2951513_2950020 or NZ_CP042582_1_2965602_2967047 or NZ_CP042582_1_3060313_3058838 or NZ_CP042582_1_3361467_3360052 or NZ_CP042582_1_4032050_4030602 or NZ_CP042582_1_4076537_4075089 or NZ_CP042582_1_5062143_5063585 or NZ_CP042582_1_5118402_5119871 or NZ_CP042582_1_5355824_5357293 or NZ_CP042582_1_714560_713142 or NZ_CP042582_1_716219_714801 or NZ_CP042582_1_722218_720725 or NZ_CP042582_1_957143_958567

Genes: NZ_CP042582_1_1089426_1090826, NZ_CP042582_1_1453657_1452206, NZ_CP042582_1_1991467_1992936, NZ_CP042582_1_2425901_2427379, NZ_CP042582_1_2951513_2950020, NZ_CP042582_1_2965611_2967056, NZ_CP042582_1_3060313_3058838, NZ_CP042582_1_3361467_3360052, NZ_CP042582_1_4032041_4030596, NZ_CP042582_1_4076537_4075089, NZ_CP042582_1_4664060_4662630, NZ_CP042582_1_5062101_5063570, NZ_CP042582_1_5118402_5119871, NZ_CP042582_1_5321952_5320549, NZ_CP042582_1_5355824_5357293, NZ_CP042582_1_714560_713142, NZ_CP042582_1_716219_714801, NZ_CP042582_1_722173_720722, NZ_CP042582_1_957143_958567, NZ_CP042582_1_1991479_1992948, NZ_CP042582_1_2965782_2967065, NZ_CP042582_1_3361473_3360076, NZ_CP042582_1_4032050_4030602, NZ_CP042582_1_5118414_5119880, NZ_CP042582_1_722167_720719, NZ_CP042582_1_957101_958552, NZ_CP042582_1_2965602_2967047, NZ_CP042582_1_3287269_3285674, NZ_CP042582_1_1991488_1992942, NZ_CP042582_1_5062143_5063585, NZ_CP042582_1_722218_720725, NZ_CP042582_1_2965629_2967080, NZ_CP042582_1_4032008_4030599, NZ_CP042582_1_4664108_4662582, NZ_CP042582_1_5321901_5320552, NZ_CP042582_1_722155_720719, NZ_CP042582_1_1089414_1090832, NZ_CP042582_1_2425892_2427355, NZ_CP042582_1_4664084_4662636

Subsystem: ceramide and sphingolipid recycling and degradation (yeast)